MapMan bin: RNA processing > RNA surveillance > mRNA deadenylation-dependent decay > mRNA deadenylation > CCR4-NOT complex > deadenylase component CAF1
Species: Citrus clementina
Database: MapMan bin assignment (PLAZA 5.0)
Identifier: 16.4.2.1.2.2
Parent bin: RNA processing > RNA surveillance > mRNA deadenylation-dependent decay > mRNA deadenylation > CCR4-NOT complex

Genes assigned to this bin (1):
- LOC18034552 (probable CCR4-associated factor 1 homolog 11)
